A KEGG organism pathway
Organism: Chromobacterium vaccinii (Prokaryotes > Bacteria > Betaproteobacteria > Chromobacterium)
Projected from a reference pathway through KEGG orthologs, so not all of it need apply to this organism.
Only part of this genome's gene assignments is listed here.

## Reaction sequence 1 (genes listed for only part of it)
Step 1: L-Glutamate => 4-Aminobutanoate. Reaction R00261.
Step 2: 4-Aminobutanoate <=> Succinate semialdehyde. 4-Aminobutanoate + 2-Oxoglutarate <=> Succinate semialdehyde + L-Glutamate (R01648, EC 2.6.1.19). Catalysed by 4-aminobutyrate aminotransferase: BKX93_10390.
Step 3: Succinate semialdehyde => Succinate. Succinate semialdehyde + NAD+ + H2O <=> Succinate + NADH + H+ (R00713, EC 1.2.1.16, 1.2.1.24). Catalysed by succinate-semialdehyde dehydrogenase / glutarate-semialdehyde dehydrogenase: gabD (BKX93_10395); succinate-semialdehyde dehydrogenase: BKX93_17025. Alternatively: Succinate semialdehyde + NADP+ + H2O <=> Succinate + NADPH + H+ (R00714, EC 1.2.1.16, 1.2.1.79). Catalysed by succinate-semialdehyde dehydrogenase / glutarate-semialdehyde dehydrogenase: gabD; succinate-semialdehyde dehydrogenase: BKX93_17025.

## Further reactions
* L-Glutamate <=> Ammonia + 2-Oxoglutarate. L-Glutamate + NAD+ + H2O <=> 2-Oxoglutarate + Ammonia + NADH + H+ (R00243, EC 1.4.1.2). Catalysed by glutamate dehydrogenase: BKX93_06155.
* L-Glutamate <=> Ammonia + 2-Oxoglutarate. L-Glutamate + NADP+ + H2O <=> 2-Oxoglutarate + Ammonia + NADPH + H+ (R00248, EC 1.4.1.13). Catalysed by glutamate synthase (NADPH) large chain: BKX93_17340; glutamate synthase (NADPH) small chain: BKX93_17345.
* L-Glutamine + 2-Oxoglutarate => L-Glutamate. 2 L-Glutamate + NADP+ <=> L-Glutamine + 2-Oxoglutarate + NADPH + H+ (R00114, EC 1.4.1.13). Catalysed by glutamate synthase (NADPH) large chain: BKX93_17340; glutamate synthase (NADPH) small chain: BKX93_17345.
* L-Glutamate => L-Glutamine. ATP + L-Glutamate + Ammonia <=> ADP + Orthophosphate + L-Glutamine (R00253, EC 6.3.1.2). Catalysed by glutamine synthetase: BKX93_00350, BKX93_08815, BKX93_15910, BKX93_20265.
* L-Glutamine => Ammonia + L-Glutamate. L-Glutamine + H2O <=> L-Glutamate + Ammonia (R00256, EC 3.5.1.2, 6.3.5.5). Catalysed by glutaminase: BKX93_16670; carbamoyl-phosphate synthase large subunit: BKX93_09830; carbamoyl-phosphate synthase small subunit: BKX93_09840.
* L-Glutamine => Carbamoyl phosphate. 2 ATP + L-Glutamine + HCO3- + H2O <=> 2 ADP + Orthophosphate + L-Glutamate + Carbamoyl phosphate (R00575, EC 6.3.5.5). Catalysed by carbamoyl-phosphate synthase large subunit: BKX93_09830; carbamoyl-phosphate synthase small subunit: BKX93_09840.
* L-Glutamine => D-Glucosamine 6-phosphate. L-Glutamine + D-Fructose 6-phosphate <=> L-Glutamate + D-Glucosamine 6-phosphate (R00768, EC 2.6.1.16). Catalysed by glutamine---fructose-6-phosphate transaminase (isomerizing): BKX93_11975, BKX93_12555.
* L-Glutamine => 5-Phosphoribosylamine. 5-Phosphoribosylamine + Diphosphate + L-Glutamate <=> L-Glutamine + 5-Phospho-alpha-D-ribose 1-diphosphate + H2O (R01072, EC 2.4.2.14). Catalysed by amidophosphoribosyltransferase: BKX93_03395.
* (S)-1-Pyrroline-5-carboxylate <=> L-Glutamate. (S)-1-Pyrroline-5-carboxylate + NAD+ + 2 H2O <=> L-Glutamate + NADH + H+ (R00707, EC 1.2.1.88). Catalysed by RHH-type transcriptional regulator, proline utilization regulon repressor / proline dehydrogenase / delta 1-pyrroline-5-carboxylate dehydrogenase: putA (BKX93_20895).
* (S)-1-Pyrroline-5-carboxylate <=> L-Glutamate. (S)-1-Pyrroline-5-carboxylate + NADP+ + 2 H2O <=> L-Glutamate + NADPH + H+ (R00708, EC 1.2.1.88). Catalysed by RHH-type transcriptional regulator, proline utilization regulon repressor / proline dehydrogenase / delta 1-pyrroline-5-carboxylate dehydrogenase: putA.
* L-Alanine <=> Pyruvate. L-Alanine + 2-Oxoglutarate <=> Pyruvate + L-Glutamate (R00258, EC 2.6.1.2). Catalysed by alanine-synthesizing transaminase: BKX93_18025.
* Pyruvate => L-Alanine. L-Alanine + NAD+ + H2O <=> Pyruvate + Ammonia + NADH + H+ (R00396, EC 1.4.1.1). Catalysed by alanine dehydrogenase: BKX93_00340.
* L-Aspartate => Oxaloacetate. L-Aspartate + H2O + Oxygen <=> Oxaloacetate + Ammonia + Hydrogen peroxide (R00357, EC 1.4.3.16). Catalysed by L-aspartate oxidase: BKX93_10430.
* L-Asparagine => L-Aspartate. L-Asparagine + H2O <=> L-Aspartate + Ammonia (R00485, EC 3.5.1.1). Catalysed by L-asparaginase: BKX93_21665; L-asparaginase / beta-aspartyl-peptidase: BKX93_17290.
* L-Aspartate => Fumarate. L-Aspartate <=> Fumarate + Ammonia (R00490, EC 4.3.1.1). Catalysed by aspartate ammonia-lyase: BKX93_16895.
* L-Aspartate <=> D-Aspartate (R00491, EC 5.1.1.13). Catalysed by aspartate racemase: BKX93_14855.
* L-Aspartate <=> L-Asparagine. ATP + L-Aspartate + L-Glutamine + H2O <=> AMP + Diphosphate + L-Asparagine + L-Glutamate (R00578, EC 6.3.5.4). Catalysed by asparagine synthase (glutamine-hydrolysing): BKX93_11385, BKX93_17525, BKX93_21795.
* L-Aspartate => N6-(1,2-Dicarboxyethyl)-AMP. GTP + IMP + L-Aspartate <=> GDP + Orthophosphate + N6-(1,2-Dicarboxyethyl)-AMP (R01135, EC 6.3.4.4). Catalysed by adenylosuccinate synthase: BKX93_08470, BKX93_11830.
* N6-(1,2-Dicarboxyethyl)-AMP => Fumarate. N6-(1,2-Dicarboxyethyl)-AMP <=> Fumarate + AMP (R01083, EC 4.3.2.2). Catalysed by adenylosuccinate lyase: BKX93_09995.
* L-Aspartate => N-Carbamoyl-L-aspartate. Carbamoyl phosphate + L-Aspartate <=> Orthophosphate + N-Carbamoyl-L-aspartate (R01397, EC 2.1.3.2). Catalysed by aspartate carbamoyltransferase catalytic subunit: BKX93_13600.
* L-Aspartate => N-(L-Arginino)succinate. ATP + L-Citrulline + L-Aspartate <=> AMP + Diphosphate + N-(L-Arginino)succinate (R01954, EC 6.3.4.5). Catalysed by argininosuccinate synthase: BKX93_00200.
* N-(L-Arginino)succinate => Fumarate. N-(L-Arginino)succinate <=> Fumarate + L-Arginine (R01086, EC 4.3.2.1). Catalysed by argininosuccinate lyase: BKX93_14845.

Name of this pathway: Alanine, aspartate and glutamate metabolism - Chromobacterium vaccinii
KEGG pathway cvc00250
Class: Metabolism > Amino acid metabolism
